Butanoate metabolism in Burkholderia arboris
Subsystem of 488730.15 (emmamglass/ProbioticsAndWomensHealth), a genome-scale metabolic model of Burkholderia arboris. It holds 11 reactions and 29 genes.
The model file names no subsystems; reactions are grouped by the subsystem or pathway that their identifiers have in BiGG, VMH, KEGG or MetaCyc, so a group may be only a fragment of its pathway.
Gene identifiers with a prefix, such as bstl:BBJ41_31315, appear to be sequence matches in KEGG and can belong to other species.

1. (R)-Malate:NAD+ oxidoreductase (decarboxylating) (rxn00160_c), EC 1.1.1.83
   D-Malate + NAD ⇌ NADH + CO2 + Pyruvate  (cytosol)
   Genes: bstl:BBJ41_31315 or bstl:BBJ41_28065

2. RXN-8889 (rxn25216_c), EC 2.8.3.-
   4-Hydroxybutanoate + Acetyl-CoA ⇌ 4-Hydroxybutyryl-CoA + Acetate  (cytosol)
   Genes: pspw:BJG93_29350

3. (E)-Glutaconate CoA-transferase (rxn15439_c), EC 2.8.3.12
   (S)-2-Hydroxyglutarate + Acetyl-CoA ⇌ 2-Hydroxyglutaryl-CoA + Acetate  (cytosol)
   Genes: bcep:APZ15_31030 or bur:Bcep18194_B1433

4. (S,S)-Butane-2,3-diol:NAD+ oxidoreductase (rxn01686_c), EC 1.1.1.76
   (S,S)-2,3-Butanediol + NAD ⇌ NADH + H+ + ACTN  (cytosol)
   Genes: mjl:Mjls_0618 or lih:L63ED372_02695 or svt:SVTN_05260 or bcj:BCAM1983 or rtr:RTCIAT899_PA00800 or bcn:Bcen_6239 or haj:DU500_11475 or dbr:Deba_1113 or kfl:Kfla_1577 or bstl:BBJ41_21135 or bstl:BBJ41_38055

5. Acetoin:NAD+ oxidoreductase (rxn01685_c), EC 1.1.1.-, 1.1.1.304, 1.1.1.5
   ACTN + NAD ⇌ DTYL + NADH + H+  (cytosol)
   Genes: mjl:Mjls_0618 or lih:L63ED372_02695 or svt:SVTN_05260 or bcj:BCAM1983 or rtr:RTCIAT899_PA00800 or bcn:Bcen_6239 or haj:DU500_11475 or dbr:Deba_1113 or kfl:Kfla_1577 or bstl:BBJ41_21135 or bstl:BBJ41_38055

6. (R)-Acetoin:NAD+ oxidoreductase (rxn15373_c), EC 1.1.1.303
   (-)-acetoin + NAD ⇌ NADH + H+ + DTYL  (cytosol)
   Genes: mjl:Mjls_0618 or lih:L63ED372_02695 or bur:Bcep18194_C7277 or bstl:BBJ41_38020 or bcj:BCAM1704 or bsem:WJ12_20760 or bcn:Bcen_6239 or haj:DU500_11475

7. (R,R)-Butane-2,3-diol:NAD+ oxidoreductase (rxn02112_c), EC 1.1.1.4
   BDOH + NAD ⇌ NADH + H+ + ACTN  (cytosol)
   Genes: mjl:Mjls_0618 or lih:L63ED372_02695 or bur:Bcep18194_C7277 or bstl:BBJ41_38020 or bcj:BCAM1704 or bsem:WJ12_20760 or bcn:Bcen_6239 or haj:DU500_11475

8. Maleate cis-trans-isomerase (rxn00803_c), EC 5.2.1.1
   Maleate ⇌ Fumarate  (cytosol)
   Genes: bdf:WI26_26465 or bcen:DM39_6462 or bcn:Bcen_4325

9. butanal dehydrogenase (rxn34627_c), EC 1.2.1.10, 1.2.1.57, 1.2.1.87
   Butanal + NAD + CoA ⇌ NADH + H+ + Butyryl-CoA  (cytosol)
   Genes: bstl:BBJ41_34075 or bur:Bcep18194_C7645 or bstl:BBJ41_34130 or bpyr:ABD05_27815

10. Butanoyl-Coa:Phosphate Butanoyltransferase (rxn00871_c), EC 2.3.1.19
   Phosphate + Butyryl-CoA ⇌ Butanoylphosphate + CoA  (cytosol)
   Genes: gem:GM21_1110

11. (R)-3-((R)-3-Hydroxybutanoyloxy)-butanoate hydroxybutanoylhydrolase (rxn00038_c), EC 3.1.1.22
   (R)-3-((R)-3-Hydroxybutanoyloxy)butanoate + H2O → 2 (R)-3-Hydroxybutanoate + H+  (cytosol)
   Genes: bcep:APZ15_07845

Genes: bstl:BBJ41_31315, bstl:BBJ41_28065, pspw:BJG93_29350, mjl:Mjls_0618, lih:L63ED372_02695, svt:SVTN_05260, bcj:BCAM1983, rtr:RTCIAT899_PA00800, bcn:Bcen_6239, haj:DU500_11475, dbr:Deba_1113, kfl:Kfla_1577, bstl:BBJ41_21135, bstl:BBJ41_38055, bur:Bcep18194_C7277, bstl:BBJ41_38020, bcj:BCAM1704, bsem:WJ12_20760, bdf:WI26_26465, bcen:DM39_6462, bcn:Bcen_4325, bstl:BBJ41_34075, bur:Bcep18194_C7645, bstl:BBJ41_34130, bpyr:ABD05_27815, bcep:APZ15_07845, bcep:APZ15_31030, bur:Bcep18194_B1433, gem:GM21_1110